MapMan bin: RNA biosynthesis > transcriptional regulation > transcriptional repression > transcriptional repressor (NF-X1)
Species: Citrus clementina
Database: MapMan bin assignment (PLAZA 5.0)
Identifier: 15.5.51.5
Parent bin: RNA biosynthesis > transcriptional regulation > transcriptional repression

Genes assigned to this bin (2):
- LOC18046766 (NF-X1-type zinc finger protein NFXL1)
- LOC18044209 (NF-X1-type zinc finger protein NFXL2)
